Pathway: carrier pathway of mitochondrial protein import
Species: Heterocephalus glaber
Database: Rat Genome Database Pathway Ontology annotations
Description: The carrier pathway delivers many of the inner mitochondrial membrane proteins. These proteins are synthesized without a presequence.
Identifier: PW:0002138
Parent terms: is a mitochondrial protein import pathway
Evidence codes: ISO sequence orthology

Genes annotated directly (11):
- Timm10 (translocase of inner mitochondrial membrane 10): ISO PMID:14726512
- Timm10b (translocase of inner mitochondrial membrane 10B): ISO PMID:14726512
- Timm22 (translocase of inner mitochondrial membrane 22): ISO PMID:14726512
- Timm9 (translocase of inner mitochondrial membrane 9): ISO PMID:14726512
- Tomm20 (translocase of outer mitochondrial membrane 20): ISO PMID:25980382
- Tomm22 (translocase of outer mitochondrial membrane 22): ISO PMID:25980382
- Tomm40 (translocase of outer mitochondrial membrane 40): ISO PMID:25980382
- Tomm5 (translocase of outer mitochondrial membrane 5): ISO PMID:25980382
- Tomm6 (translocase of outer mitochondrial membrane 6): ISO PMID:25980382
- Tomm7 (translocase of outer mitochondrial membrane 7): ISO PMID:25980382
- Tomm70 (translocase of outer mitochondrial membrane 70): ISO PMID:25980382
